One subsystem of EMBL GEMs Spirosoma endophyticum DSM 26130, a genome-scale metabolic model of Spirosoma endophyticum DSM 26130: 6 reactions and 6 genes.
The model file names no subsystems; reactions are grouped by the subsystem or pathway that their identifiers have in BiGG, VMH, KEGG or MetaCyc, so a group may be only a fragment of its pathway.

- Acetyl-CoA + Decanoyl CoA <-> 3-Oxododecanoyl-CoA + CoA in the cytosol. Acetyl CoA C acyltransferase  decanoyl CoA (EC 2.3.1.16), encoded by WP_093825468.1.
- Acetyl-CoA + Dodecanoyl CoA n C120CoA <-> 3-Oxotetradecanoyl-CoA + CoA in the cytosol. Acetyl CoA C acyltransferase  dodecanoyl CoA, encoded by WP_093825468.1.
- O2 + 2 2-Methylbutanoyl-CoA -> 2 H2O + 2 Trans-2-Methylbut-2-enoyl-CoA in the cytosol. Acyl CoA dehydrogenase  2 methylbutnoyl CoA (EC 1.3.99.2), encoded by WP_093825466.1 or WP_093830933.1.
- NAD+ + Decanoyl CoA <-> Trans-Dec-2-enoyl-CoA + H+ + NADH in the cytosol. Acyl CoA dehydrogenase  decanoyl CoA (EC 1.1.1, 1.3.99.3), encoded by WP_093829532.1 or WP_093829971.1.
- NAD+ + Dodecanoyl CoA n C120CoA <-> H+ + NADH + Trans Dodec 2 enoyl CoA in the cytosol. Acyl CoA dehydrogenase  dodecanoyl CoA, encoded by WP_093829532.1 or WP_093829971.1.
- NAD+ + 3-Hydroxy-2-methylpropanoate -> H+ + NADH + S Methylmalonate semialdehyde in the cytosol. 3 hydroxyacyl CoA dehydrogenase, encoded by WP_093830631.1.

Genes: WP_093825468.1, WP_093825466.1, WP_093830933.1, WP_093829532.1, WP_093829971.1, WP_093830631.1

Subsystem: Lipids